ecYeastGEM_batch (ecModels, model): Reactions with no subsystem (part 13 of 21)
Organism: Saccharomyces cerevisiae S288C
4361 reactions and 1138 genes.

2532. 1-phosphatidyl-1D-myo-inositol 3-phosphate (1-18:0, 2-16:1) transport, vacuolar membrane-ER membrane (reversible)
   1-phosphatidyl-1D-myo-inositol 3-phosphate (1-18:0, 2-16:1) [endoplasmic reticulum membrane] -> 1-phosphatidyl-1D-myo-inositol 3-phosphate (1-18:0, 2-16:1) [vacuolar membrane]

2533. 1-phosphatidyl-1D-myo-inositol 3-phosphate (1-18:0, 2-16:1) transport, vacuolar membrane-Golgi membrane
   1-phosphatidyl-1D-myo-inositol 3-phosphate (1-18:0, 2-16:1) [vacuolar membrane] -> 1-phosphatidyl-1D-myo-inositol 3-phosphate (1-18:0, 2-16:1) [Golgi membrane]

2534. 1-phosphatidyl-1D-myo-inositol 3-phosphate (1-18:0, 2-16:1) transport, vacuolar membrane-Golgi membrane (reversible)
   1-phosphatidyl-1D-myo-inositol 3-phosphate (1-18:0, 2-16:1) [Golgi membrane] -> 1-phosphatidyl-1D-myo-inositol 3-phosphate (1-18:0, 2-16:1) [vacuolar membrane]

2535. PI 3,5-P2 phosphatase (1-18:1, 2-16:1), vacuolar membrane (No1)
   H2O [vacuolar membrane] + 1-phosphatidyl-1D-myo-inositol 3,5-bisphosphate (1-18:1, 2-16:1) [vacuolar membrane] + 3.3347e-07 prot_P42837 [cytoplasm] + 3.3347e-07 prot_Q06708 [cytoplasm] -> phosphate [vacuolar membrane] + 2 H+ [vacuolar membrane] + 1-phosphatidyl-1D-myo-inositol 3-phosphate (1-18:1, 2-16:1) [vacuolar membrane]
   Genes: VAC14 and FIG4

2536. 1-phosphatidyl-1D-myo-inositol 3-phosphate (1-18:1, 2-16:1) transport, vacuolar membrane-ER membrane
   1-phosphatidyl-1D-myo-inositol 3-phosphate (1-18:1, 2-16:1) [vacuolar membrane] -> 1-phosphatidyl-1D-myo-inositol 3-phosphate (1-18:1, 2-16:1) [endoplasmic reticulum membrane]

2537. 1-phosphatidyl-1D-myo-inositol 3-phosphate (1-18:1, 2-16:1) transport, vacuolar membrane-ER membrane (reversible)
   1-phosphatidyl-1D-myo-inositol 3-phosphate (1-18:1, 2-16:1) [endoplasmic reticulum membrane] -> 1-phosphatidyl-1D-myo-inositol 3-phosphate (1-18:1, 2-16:1) [vacuolar membrane]

2538. 1-phosphatidyl-1D-myo-inositol 3-phosphate (1-18:1, 2-16:1) transport, vacuolar membrane-Golgi membrane
   1-phosphatidyl-1D-myo-inositol 3-phosphate (1-18:1, 2-16:1) [vacuolar membrane] -> 1-phosphatidyl-1D-myo-inositol 3-phosphate (1-18:1, 2-16:1) [Golgi membrane]

2539. 1-phosphatidyl-1D-myo-inositol 3-phosphate (1-18:1, 2-16:1) transport, vacuolar membrane-Golgi membrane (reversible)
   1-phosphatidyl-1D-myo-inositol 3-phosphate (1-18:1, 2-16:1) [Golgi membrane] -> 1-phosphatidyl-1D-myo-inositol 3-phosphate (1-18:1, 2-16:1) [vacuolar membrane]

2540. PI 3,5-P2 phosphatase (1-16:0, 2-18:1), vacuolar membrane (No1)
   H2O [vacuolar membrane] + 1-phosphatidyl-1D-myo-inositol 3,5-bisphosphate (1-16:0, 2-18:1) [vacuolar membrane] + 3.3347e-07 prot_P42837 [cytoplasm] + 3.3347e-07 prot_Q06708 [cytoplasm] -> phosphate [vacuolar membrane] + 2 H+ [vacuolar membrane] + 1-phosphatidyl-1D-myo-inositol 3-phosphate (1-16:0, 2-18:1) [vacuolar membrane]
   Genes: VAC14 and FIG4

2541. 1-phosphatidyl-1D-myo-inositol 3-phosphate (1-16:0, 2-18:1) transport, vacuolar membrane-ER membrane
   1-phosphatidyl-1D-myo-inositol 3-phosphate (1-16:0, 2-18:1) [vacuolar membrane] -> 1-phosphatidyl-1D-myo-inositol 3-phosphate (1-16:0, 2-18:1) [endoplasmic reticulum membrane]

2542. 1-phosphatidyl-1D-myo-inositol 3-phosphate (1-16:0, 2-18:1) transport, vacuolar membrane-ER membrane (reversible)
   1-phosphatidyl-1D-myo-inositol 3-phosphate (1-16:0, 2-18:1) [endoplasmic reticulum membrane] -> 1-phosphatidyl-1D-myo-inositol 3-phosphate (1-16:0, 2-18:1) [vacuolar membrane]

2543. 1-phosphatidyl-1D-myo-inositol 3-phosphate (1-16:0, 2-18:1) transport, vacuolar membrane-Golgi membrane
   1-phosphatidyl-1D-myo-inositol 3-phosphate (1-16:0, 2-18:1) [vacuolar membrane] -> 1-phosphatidyl-1D-myo-inositol 3-phosphate (1-16:0, 2-18:1) [Golgi membrane]

2544. 1-phosphatidyl-1D-myo-inositol 3-phosphate (1-16:0, 2-18:1) transport, vacuolar membrane-Golgi membrane (reversible)
   1-phosphatidyl-1D-myo-inositol 3-phosphate (1-16:0, 2-18:1) [Golgi membrane] -> 1-phosphatidyl-1D-myo-inositol 3-phosphate (1-16:0, 2-18:1) [vacuolar membrane]

2545. PI 3,5-P2 phosphatase (1-16:1, 2-18:1), vacuolar membrane (No1)
   H2O [vacuolar membrane] + 1-phosphatidyl-1D-myo-inositol 3,5-bisphosphate (1-16:1, 2-18:1) [vacuolar membrane] + 3.3347e-07 prot_P42837 [cytoplasm] + 3.3347e-07 prot_Q06708 [cytoplasm] -> phosphate [vacuolar membrane] + 2 H+ [vacuolar membrane] + 1-phosphatidyl-1D-myo-inositol 3-phosphate (1-16:1, 2-18:1) [vacuolar membrane]
   Genes: VAC14 and FIG4

2546. 1-phosphatidyl-1D-myo-inositol 3-phosphate (1-16:1, 2-18:1) transport, vacuolar membrane-ER membrane
   1-phosphatidyl-1D-myo-inositol 3-phosphate (1-16:1, 2-18:1) [vacuolar membrane] -> 1-phosphatidyl-1D-myo-inositol 3-phosphate (1-16:1, 2-18:1) [endoplasmic reticulum membrane]

2547. 1-phosphatidyl-1D-myo-inositol 3-phosphate (1-16:1, 2-18:1) transport, vacuolar membrane-ER membrane (reversible)
   1-phosphatidyl-1D-myo-inositol 3-phosphate (1-16:1, 2-18:1) [endoplasmic reticulum membrane] -> 1-phosphatidyl-1D-myo-inositol 3-phosphate (1-16:1, 2-18:1) [vacuolar membrane]

2548. 1-phosphatidyl-1D-myo-inositol 3-phosphate (1-16:1, 2-18:1) transport, vacuolar membrane-Golgi membrane
   1-phosphatidyl-1D-myo-inositol 3-phosphate (1-16:1, 2-18:1) [vacuolar membrane] -> 1-phosphatidyl-1D-myo-inositol 3-phosphate (1-16:1, 2-18:1) [Golgi membrane]

2549. 1-phosphatidyl-1D-myo-inositol 3-phosphate (1-16:1, 2-18:1) transport, vacuolar membrane-Golgi membrane (reversible)
   1-phosphatidyl-1D-myo-inositol 3-phosphate (1-16:1, 2-18:1) [Golgi membrane] -> 1-phosphatidyl-1D-myo-inositol 3-phosphate (1-16:1, 2-18:1) [vacuolar membrane]

2550. PI 3,5-P2 phosphatase (1-18:0, 2-18:1), vacuolar membrane (No1)
   H2O [vacuolar membrane] + 1-phosphatidyl-1D-myo-inositol 3,5-bisphosphate (1-18:0, 2-18:1) [vacuolar membrane] + 3.3347e-07 prot_P42837 [cytoplasm] + 3.3347e-07 prot_Q06708 [cytoplasm] -> phosphate [vacuolar membrane] + 2 H+ [vacuolar membrane] + 1-phosphatidyl-1D-myo-inositol 3-phosphate (1-18:0, 2-18:1) [vacuolar membrane]
   Genes: VAC14 and FIG4

2551. 1-phosphatidyl-1D-myo-inositol 3-phosphate (1-18:0, 2-18:1) transport, vacuolar membrane-ER membrane
   1-phosphatidyl-1D-myo-inositol 3-phosphate (1-18:0, 2-18:1) [vacuolar membrane] -> 1-phosphatidyl-1D-myo-inositol 3-phosphate (1-18:0, 2-18:1) [endoplasmic reticulum membrane]

2552. 1-phosphatidyl-1D-myo-inositol 3-phosphate (1-18:0, 2-18:1) transport, vacuolar membrane-ER membrane (reversible)
   1-phosphatidyl-1D-myo-inositol 3-phosphate (1-18:0, 2-18:1) [endoplasmic reticulum membrane] -> 1-phosphatidyl-1D-myo-inositol 3-phosphate (1-18:0, 2-18:1) [vacuolar membrane]

2553. 1-phosphatidyl-1D-myo-inositol 3-phosphate (1-18:0, 2-18:1) transport, vacuolar membrane-Golgi membrane
   1-phosphatidyl-1D-myo-inositol 3-phosphate (1-18:0, 2-18:1) [vacuolar membrane] -> 1-phosphatidyl-1D-myo-inositol 3-phosphate (1-18:0, 2-18:1) [Golgi membrane]

2554. 1-phosphatidyl-1D-myo-inositol 3-phosphate (1-18:0, 2-18:1) transport, vacuolar membrane-Golgi membrane (reversible)
   1-phosphatidyl-1D-myo-inositol 3-phosphate (1-18:0, 2-18:1) [Golgi membrane] -> 1-phosphatidyl-1D-myo-inositol 3-phosphate (1-18:0, 2-18:1) [vacuolar membrane]

2555. PI 3,5-P2 phosphatase (1-18:1, 2-18:1), vacuolar membrane (No1)
   H2O [vacuolar membrane] + 1-phosphatidyl-1D-myo-inositol 3,5-bisphosphate (1-18:1, 2-18:1) [vacuolar membrane] + 3.3347e-07 prot_P42837 [cytoplasm] + 3.3347e-07 prot_Q06708 [cytoplasm] -> phosphate [vacuolar membrane] + 2 H+ [vacuolar membrane] + 1-phosphatidyl-1D-myo-inositol 3-phosphate (1-18:1, 2-18:1) [vacuolar membrane]
   Genes: VAC14 and FIG4

2556. 1-phosphatidyl-1D-myo-inositol 3-phosphate (1-18:1, 2-18:1) transport, vacuolar membrane-ER membrane
   1-phosphatidyl-1D-myo-inositol 3-phosphate (1-18:1, 2-18:1) [vacuolar membrane] -> 1-phosphatidyl-1D-myo-inositol 3-phosphate (1-18:1, 2-18:1) [endoplasmic reticulum membrane]

2557. 1-phosphatidyl-1D-myo-inositol 3-phosphate (1-18:1, 2-18:1) transport, vacuolar membrane-ER membrane (reversible)
   1-phosphatidyl-1D-myo-inositol 3-phosphate (1-18:1, 2-18:1) [endoplasmic reticulum membrane] -> 1-phosphatidyl-1D-myo-inositol 3-phosphate (1-18:1, 2-18:1) [vacuolar membrane]

2558. 1-phosphatidyl-1D-myo-inositol 3-phosphate (1-18:1, 2-18:1) transport, vacuolar membrane-Golgi membrane
   1-phosphatidyl-1D-myo-inositol 3-phosphate (1-18:1, 2-18:1) [vacuolar membrane] -> 1-phosphatidyl-1D-myo-inositol 3-phosphate (1-18:1, 2-18:1) [Golgi membrane]

2559. 1-phosphatidyl-1D-myo-inositol 3-phosphate (1-18:1, 2-18:1) transport, vacuolar membrane-Golgi membrane (reversible)
   1-phosphatidyl-1D-myo-inositol 3-phosphate (1-18:1, 2-18:1) [Golgi membrane] -> 1-phosphatidyl-1D-myo-inositol 3-phosphate (1-18:1, 2-18:1) [vacuolar membrane]

2560. draw_prot_P42884
   41.9906 prot_pool -> prot_P42884  (cytoplasm)
   Genes: AAD14

2561. draw_prot_P42941
   34.2068 prot_pool -> prot_P42941  (cytoplasm)
   Genes: SER2

2562. draw_prot_P42951
   70.2161 prot_pool -> prot_P42951  (cytoplasm)
   Genes: LSB6

2563. draw_prot_P43123
   53.4754 prot_pool -> prot_P43123  (cytoplasm)
   Genes: QRI1

2564. draw_prot_P43544
   25.1316 prot_pool -> prot_P43544  (cytoplasm)
   Genes: SNO3

2565. draw_prot_P43545
   32.0187 prot_pool -> prot_P43545  (cytoplasm)
   Genes: SNZ3

2566. draw_prot_P43550
   62.134 prot_pool -> prot_P43550  (cytoplasm)
   Genes: DAK2

2567. draw_prot_P43567
   41.9068 prot_pool -> prot_P43567  (cytoplasm)
   Genes: AGX1

2568. draw_prot_P43577
   18.1346 prot_pool -> prot_P43577  (cytoplasm)
   Genes: GNA1

2569. draw_prot_P43616
   52.8709 prot_pool -> prot_P43616  (cytoplasm)
   Genes: DUG1

2570. draw_prot_P43619
   32.3646 prot_pool -> prot_P43619  (cytoplasm)
   Genes: BNA6

2571. draw_prot_P43623
   36.9711 prot_pool -> prot_P43623  (cytoplasm)
   Genes: IRC7

2572. draw_prot_P43635
   53.8107 prot_pool -> prot_P43635  (cytoplasm)
   Genes: CIT3

2573. draw_prot_P43636
   58.0463 prot_pool -> prot_P43636  (cytoplasm)
   Genes: ALG2

2574. draw_prot_P46151
   73.9409 prot_pool -> prot_P46151  (cytoplasm)
   Genes: MET12

2575. draw_prot_P46367
   56.7229 prot_pool -> prot_P46367  (cytoplasm)
   Genes: ALD4

2576. draw_prot_P46655
   80.8419 prot_pool -> prot_P46655  (cytoplasm)
   Genes: GUS1

2577. draw_prot_P46681
   59.2677 prot_pool -> prot_P46681  (cytoplasm)
   Genes: DLD2

2578. draw_prot_P46961
   32.577 prot_pool -> prot_P46961  (cytoplasm)
   Genes: GPI2

2579. draw_prot_P46969
   25.9669 prot_pool -> prot_P46969  (cytoplasm)
   Genes: RPE1

2580. draw_prot_P46971
   87.9652 prot_pool -> prot_P46971  (cytoplasm)
   Genes: PMT4

2581. draw_prot_P46995
   84.4604 prot_pool -> prot_P46995  (cytoplasm)
   Genes: SET2

2582. draw_prot_P47011
   44.5455 prot_pool -> prot_P47011  (cytoplasm)
   Genes: GLG2

2583. draw_prot_P47013
   47.3713 prot_pool -> prot_P47013  (cytoplasm)
   Genes: LCB3

2584. draw_prot_P47016
   34.6927 prot_pool -> prot_P47016  (cytoplasm)
   Genes: NIT2

2585. draw_prot_P47026
   55.4657 prot_pool -> prot_P47026  (cytoplasm)
   Genes: GWT1

2586. draw_prot_P47039
   50.0817 prot_pool -> prot_P47039  (cytoplasm)
   Genes: BNA3

2587. draw_prot_P47051
   47.0028 prot_pool -> prot_P47051  (cytoplasm)
   Genes: AIM22

2588. Putative lipoate-protein ligase A (EC 6.3.1.20) (Altered inheritance rate of mitochondria protein 22) (No1)
   ATP + H+ + (R)-Lipoate + 0.0020886 prot_P47051 -> diphosphate + Lipoyl-AMP  (cytoplasm)
   Genes: AIM22

2589. [lipoyl-carrier protein]-L-lysine:lipoate ligase (AMP-forming) (No1)
   ATP + (R)-Lipoate + Apoprotein + 0.0020886 prot_P47051 -> AMP + diphosphate + Protein N6-(lipoyl)lysine  (cytoplasm)
   Genes: AIM22

2590. draw_prot_P47052
   69.3818 prot_pool -> prot_P47052  (cytoplasm)
   Genes: SDH9

2591. draw_prot_P47081
   14.0769 prot_pool -> prot_P47081  (cytoplasm)
   Genes: COX16

2592. draw_prot_P47088
   47.1657 prot_pool -> prot_P47088  (cytoplasm)
   Genes: GPI14

2593. draw_prot_P47095
   27.4266 prot_pool -> prot_P47095  (cytoplasm)
   Genes: MDE1

2594. 5-methylthio-5-deoxy-D-ribulose 1-phosphate dehydratase (No1)
   S-methyl-5-thio-D-ribulose 1-phosphate + 1.6835e-05 prot_P47095 -> 5-(methylsulfanyl)-2,3-dioxopentyl phosphate + H2O  (cytoplasm)
   Genes: MDE1

2595. draw_prot_P47096
   20.2347 prot_pool -> prot_P47096  (cytoplasm)
   Genes: BNA1

2596. draw_prot_P47119
   22.0927 prot_pool -> prot_P47119  (cytoplasm)
   Genes: HAM1

2597. nucleoside-triphosphate diphosphohydrolase (No1)
   H2O + ribonucleoside 5'-triphosphate + 6.1866e-07 prot_P47119 -> diphosphate + H+ + ribonucleoside 5'-phosphate  (cytoplasm)
   Genes: HAM1

2598. dTTP diphosphohydrolase (No1)
   dTTP + H2O + 6.4599e-06 prot_P47119 -> diphosphate + dTMP + H+  (cytoplasm)
   Genes: HAM1

2599. 5'-nucleotidase (dTMP)
   dTMP + H2O -> phosphate + thymidine  (cytoplasm)

2600. thymidine kinase (ATP:thymidine)
   ATP + thymidine -> ADP + dTMP + H+  (cytoplasm)

2601. thymidine transport (reversible)
   thymidine [cytoplasm] -> thymidine [extracellular]

2602. thymidine transport
   thymidine [extracellular] -> thymidine [cytoplasm]

2603. Inosine triphosphate pyrophosphatase (ITPase) (Inosine triphosphatase) (EC 3.6.1.9) (Hydroxylaminopurine sensitivity protein 1) (Non-canonical purine NTP pyrophosphatase) (Non-standard purine NTP pyrophosphatase) (Nucleoside-triphosphate diphosphatase) (Nucleoside-triphosphate pyrophosphatase) (NTPase) (No1)
   H2O + 2'-deoxyribonucleoside 5'-triphosphate + 6.1866e-07 prot_P47119 -> diphosphate + H+ + 2'-deoxyribonucleoside 5'-phosphate  (cytoplasm)
   Genes: HAM1

2604. Inosine triphosphate pyrophosphatase (ITPase) (Inosine triphosphatase) (EC 3.6.1.9) (Hydroxylaminopurine sensitivity protein 1) (Non-canonical purine NTP pyrophosphatase) (Non-standard purine NTP pyrophosphatase) (Nucleoside-triphosphate diphosphatase) (Nucleoside-triphosphate pyrophosphatase) (NTPase) (reversible) (No1)
   diphosphate + H+ + 2'-deoxyribonucleoside 5'-phosphate + 3.5162e-06 prot_P47119 -> H2O + 2'-deoxyribonucleoside 5'-triphosphate  (cytoplasm)
   Genes: HAM1

2605. draw_prot_P47125
   50.7749 prot_pool -> prot_P47125  (cytoplasm)
   Genes: BNA2

2606. draw_prot_P47143
   36.3719 prot_pool -> prot_P47143  (cytoplasm)
   Genes: ADO1

2607. draw_prot_P47147
   80.1508 prot_pool -> prot_P47147  (cytoplasm)
   Genes: YMR1

2608. draw_prot_P47164
   72.3496 prot_pool -> prot_P47164  (cytoplasm)
   Genes: STR2

2609. draw_prot_P47165
   23.671 prot_pool -> prot_P47165  (cytoplasm)
   Genes: XPT1

2610. xanthine phosphoribosyltransferase (No1)
   9H-xanthine + PRPP + 9.5785e-05 prot_P47165 -> diphosphate + xanthosine-5-phosphate  (cytoplasm)
   Genes: XPT1

2611. 5'-nucleotidase (XMP)
   H2O + xanthosine-5-phosphate -> phosphate + xanthosine  (cytoplasm)

2612. draw_prot_P47169
   161.217 prot_pool -> prot_P47169  (cytoplasm)
   Genes: MET5

2613. draw_prot_P47176
   41.6242 prot_pool -> prot_P47176  (cytoplasm)
   Genes: BAT2

2614. draw_prot_P47177
   45.1585 prot_pool -> prot_P47177  (cytoplasm)
   Genes: YJR149W

2615. draw_prot_P47180
   37.2864 prot_pool -> prot_P47180  (cytoplasm)
   Genes: PGU1

2616. draw_prot_P47182
   32.57 prot_pool -> prot_P47182  (cytoplasm)
   Genes: AAD10

2617. draw_prot_P47190
   86.3218 prot_pool -> prot_P47190  (cytoplasm)
   Genes: PMT3

2618. draw_prot_P47771
   55.1872 prot_pool -> prot_P47771  (cytoplasm)
   Genes: ALD2

2619. draw_prot_P47912
   77.2661 prot_pool -> prot_P47912  (cytoplasm)
   Genes: FAA4

2620. draw_prot_P48015
   44.4685 prot_pool -> prot_P48015  (cytoplasm)
   Genes: GCV1

2621. draw_prot_P48016
   136.919 prot_pool -> prot_P48016  (cytoplasm)
   Genes: ATH1

2622. draw_prot_P48239
   41.3 prot_pool -> prot_P48239  (cytoplasm)
   Genes: GTO1

2623. Glutathione S-transferase omega-like 2 (EC 2.5.1.18) (Extracellular mutant protein 4) (Glutathione-dependent dehydroascorbate reductase) (EC 1.8.5.1) (No1)
   RX [peroxisome] + glutathione [peroxisome] + 2.7825e-09 prot_P48239 [cytoplasm] -> HX [peroxisome] + R-S-glutathione [peroxisome]
   Genes: GTO1

2624. Glutathione S-transferase omega-like 2 (EC 2.5.1.18) (Extracellular mutant protein 4) (Glutathione-dependent dehydroascorbate reductase) (EC 1.8.5.1) (reversible) (No1)
   HX [peroxisome] + R-S-glutathione [peroxisome] + 2.7825e-09 prot_P48239 [cytoplasm] -> RX [peroxisome] + glutathione [peroxisome]
   Genes: GTO1

2625. Glutathione S-transferase omega-like 2 (EC 2.5.1.18) (Extracellular mutant protein 4) (Glutathione-dependent dehydroascorbate reductase) (EC 1.8.5.1) (No1)
   2 glutathione [peroxisome] + dehydroascorbate [peroxisome] + 5.565e-09 prot_P48239 [cytoplasm] -> glutathione disulfide [peroxisome] + ascorbate [peroxisome]
   Genes: GTO1

2626. Glutathione S-transferase omega-like 2 (EC 2.5.1.18) (Extracellular mutant protein 4) (Glutathione-dependent dehydroascorbate reductase) (EC 1.8.5.1) (reversible) (No1)
   glutathione disulfide [peroxisome] + ascorbate [peroxisome] + 2.7825e-09 prot_P48239 [cytoplasm] -> 2 glutathione [peroxisome] + dehydroascorbate [peroxisome]
   Genes: GTO1

2627. draw_prot_P48360
   56.2365 prot_pool -> prot_P48360  (cytoplasm)
   Genes: ARH1

2628. 3-hexaprenyl-4,5-dihydroxybenzoate hydroxylase (No2)
   pmet_r_0043 + 5.4897e-06 prot_P48360 -> 3-hexaprenyl-4,5-dihydroxybenzoic acid  (cytoplasm)
   Genes: ARH1

2629. 3-hexaprenyl-4,5-dihydroxybenzoate transport
   3-hexaprenyl-4,5-dihydroxybenzoic acid [cytoplasm] -> 3-hexaprenyl-4,5-dihydroxybenzoic acid [mitochondrion]

2630. 3-hexaprenyl-4,5-dihydroxybenzoate transport (reversible)
   3-hexaprenyl-4,5-dihydroxybenzoic acid [mitochondrion] -> 3-hexaprenyl-4,5-dihydroxybenzoic acid [cytoplasm]

2631. draw_prot_P48445
   76.362 prot_pool -> prot_P48445  (cytoplasm)
   Genes: BPL1

2632. draw_prot_P48525
   61.6027 prot_pool -> prot_P48525  (cytoplasm)
   Genes: MSE1

2633. draw_prot_P48526
   115.792 prot_pool -> prot_P48526  (cytoplasm)
   Genes: ISM1

2634. draw_prot_P48527
   55.2869 prot_pool -> prot_P48527  (cytoplasm)
   Genes: MSY1

2635. draw_prot_P48567
   45.2728 prot_pool -> prot_P48567  (cytoplasm)
   Genes: PUS4

2636. draw_prot_P48570
   47.0984 prot_pool -> prot_P48570  (cytoplasm)
   Genes: LYS20

2637. draw_prot_P48836
   12.7125 prot_pool -> prot_P48836  (cytoplasm)
   Genes: VMA10

2638. draw_prot_P49017
   34.6842 prot_pool -> prot_P49017  (cytoplasm)
   Genes: COQ5

2639. draw_prot_P49089
   64.4697 prot_pool -> prot_P49089  (cytoplasm)
   Genes: ASN1

2640. draw_prot_P49090
   64.5927 prot_pool -> prot_P49090  (cytoplasm)
   Genes: ASN2

2641. draw_prot_P49095
   114.45 prot_pool -> prot_P49095  (cytoplasm)
   Genes: GCV2

2642. draw_prot_P49367
   75.1499 prot_pool -> prot_P49367  (cytoplasm)
   Genes: LYS4

2643. draw_prot_P49435
   20.5866 prot_pool -> prot_P49435  (cytoplasm)
   Genes: APT1

2644. draw_prot_P49723
   40.0541 prot_pool -> prot_P49723  (cytoplasm)
   Genes: RNR4

2645. draw_prot_P49775
   23.5415 prot_pool -> prot_P49775  (cytoplasm)
   Genes: HNT2

2646. draw_prot_P49954
   32.5489 prot_pool -> prot_P49954  (cytoplasm)
   Genes: NIT3

2647. draw_prot_P50076
   61.7919 prot_pool -> prot_P50076  (cytoplasm)
   Genes: DIE2

2648. draw_prot_P50094
   56.3933 prot_pool -> prot_P50094  (cytoplasm)
   Genes: IMD4

2649. draw_prot_P50095
   56.5842 prot_pool -> prot_P50095  (cytoplasm)
   Genes: IMD3

2650. draw_prot_P50107
   37.2084 prot_pool -> prot_P50107  (cytoplasm)
   Genes: GLO1

2651. draw_prot_P50113
   30.6828 prot_pool -> prot_P50113  (cytoplasm)
   Genes: LYS5

2652. draw_prot_P50264
   57.8051 prot_pool -> prot_P50264  (cytoplasm)
   Genes: FMS1

2653. draw_prot_P50277
   53.7081 prot_pool -> prot_P50277  (cytoplasm)
   Genes: BIO3

2654. draw_prot_P50861
   18.5553 prot_pool -> prot_P50861  (cytoplasm)
   Genes: RIB4

2655. draw_prot_P50942
   133.33 prot_pool -> prot_P50942  (cytoplasm)
   Genes: INP52

2656. draw_prot_P51601
   27.7688 prot_pool -> prot_P51601  (cytoplasm)
   Genes: FOL2

2657. draw_prot_P52290
   53.0758 prot_pool -> prot_P52290  (cytoplasm)
   Genes: DIA3

2658. thiamin phosphatase (No1)
   H2O + TMP + 2.9899e-07 prot_P52290 -> phosphate + thiamine  (cytoplasm)
   Genes: DIA3

2659. draw_prot_P52489
   55.1948 prot_pool -> prot_P52489  (cytoplasm)
   Genes: PYK2

2660. draw_prot_P52867
   84.7748 prot_pool -> prot_P52867  (cytoplasm)
   Genes: PMT5

2661. draw_prot_P52892
   56.7692 prot_pool -> prot_P52892  (cytoplasm)
   Genes: ALT2

2662. draw_prot_P52893
   66.4209 prot_pool -> prot_P52893  (cytoplasm)
   Genes: ALT1

2663. draw_prot_P52910
   75.4908 prot_pool -> prot_P52910  (cytoplasm)
   Genes: ACS2

2664. draw_prot_P52911
   63.5072 prot_pool -> prot_P52911  (cytoplasm)
   Genes: EXG2

2665. draw_prot_P53008
   96.5057 prot_pool -> prot_P53008  (cytoplasm)
   Genes: CWH41

2666. draw_prot_P53037
   130.064 prot_pool -> prot_P53037  (cytoplasm)
   Genes: PSD2

2667. draw_prot_P53045
   36.4787 prot_pool -> prot_P53045  (cytoplasm)
   Genes: ERG25

2668. draw_prot_P53051
   68.5907 prot_pool -> prot_P53051  (cytoplasm)
   Genes: IMA1

2669. draw_prot_P53078
   31.9684 prot_pool -> prot_P53078  (cytoplasm)
   Genes: SDT1

2670. draw_prot_P53090
   56.1773 prot_pool -> prot_P53090  (cytoplasm)
   Genes: ARO8

2671. draw_prot_P53095
   47.8273 prot_pool -> prot_P53095  (cytoplasm)
   Genes: DSD1

2672. D-serine ammonia-lyase (No1)
   D-Serine + 1.634e-05 prot_P53095 -> ammonium + pyruvate  (cytoplasm)
   Genes: DSD1

2673. draw_prot_P53101
   51.828 prot_pool -> prot_P53101  (cytoplasm)
   Genes: STR3

2674. draw_prot_P53128
   68.5596 prot_pool -> prot_P53128  (cytoplasm)
   Genes: MET13

2675. draw_prot_P53164
   43.5159 prot_pool -> prot_P53164  (cytoplasm)
   Genes: NPY1

2676. draw_prot_P53167
   41.8909 prot_pool -> prot_P53167  (cytoplasm)
   Genes: PUS2

2677. draw_prot_P53178
   22.6608 prot_pool -> prot_P53178  (cytoplasm)
   Genes: ALG13

2678. draw_prot_P53184
   24.993 prot_pool -> prot_P53184  (cytoplasm)
   Genes: PNC1

2679. draw_prot_P53199
   38.706 prot_pool -> prot_P53199  (cytoplasm)
   Genes: ERG26

2680. draw_prot_P53204
   44.9087 prot_pool -> prot_P53204  (cytoplasm)
   Genes: NMA2

2681. draw_prot_P53206
   42.8003 prot_pool -> prot_P53206  (cytoplasm)
   Genes: MCY1

2682. draw_prot_P53208
   37.9365 prot_pool -> prot_P53208  (cytoplasm)
   Genes: EAT1

2683. draw_prot_P53223
   27.6488 prot_pool -> prot_P53223  (cytoplasm)
   Genes: CAX4

2684. draw_prot_P53228
   37.2531 prot_pool -> prot_P53228  (cytoplasm)
   Genes: NQM1

2685. draw_prot_P53230
   44.199 prot_pool -> prot_P53230  (cytoplasm)
   Genes: TAM41

2686. CTP:phosphatidate cytidyltransferase (No1)
   CTP [mitochondrion] + H+ [mitochondrion] + phosphatidate [mitochondrion] + 3.1141e-05 prot_P53230 [cytoplasm] -> diphosphate [mitochondrion] + CDP-diacylglycerol [mitochondrion]
   Genes: TAM41

2687. CTP:phosphatidate cytidyltransferase (reversible) (No1)
   diphosphate [mitochondrion] + CDP-diacylglycerol [mitochondrion] + 3.1141e-05 prot_P53230 [cytoplasm] -> CTP [mitochondrion] + H+ [mitochondrion] + phosphatidate [mitochondrion]
   Genes: TAM41

2688. CTP transport, mitochondrion-mitochondrial membrane
   CTP [mitochondrion] -> CTP [mitochondrial membrane]
   Genes: RIM2

2689. CTP transport, mitochondrion-mitochondrial membrane (reversible)
   CTP [mitochondrial membrane] -> CTP [mitochondrion]
   Genes: RIM2

2690. draw_prot_P53239
   35.6499 prot_pool -> prot_P53239  (cytoplasm)
   Genes: COX18

2691. draw_prot_P53264
   52.0442 prot_pool -> prot_P53264  (cytoplasm)
   Genes: CLD1

2692. draw_prot_P53296
   61.8973 prot_pool -> prot_P53296  (cytoplasm)
   Genes: ATF2

2693. draw_prot_P53306
   70.3536 prot_pool -> prot_P53306  (cytoplasm)
   Genes: GPI1

2694. draw_prot_P53312
   46.9002 prot_pool -> prot_P53312  (cytoplasm)
   Genes: LSC2

2695. draw_prot_P53314
   26.7313 prot_pool -> prot_P53314  (cytoplasm)
   Genes: CPD1

2696. ADP-ribose 2,3-cyclic phosphodiesterase (No1)
   2',3'-cyclic AMP + H2O + 2.9551e-07 prot_P53314 -> adenosine 2'-phosphate + H+  (cytoplasm)
   Genes: CPD1

2697. alkaline phosphatase, EC 3.1.3.-
   adenosine 2'-phosphate + H2O -> adenosine + phosphate  (cytoplasm)
   Note: NOTES: added after the Biolog update (PR #149); rhea:37343;adenosine 2'-phosphate_P Source

2698. Adenosine- 2'-Monophosphate transport in via proton symport (reversible)
   adenosine 2'-phosphate [cytoplasm] + H+ [cytoplasm] -> H+ [extracellular] + adenosine 2'-phosphate [extracellular]
   Note: NOTES: added after the Biolog update (PR #149); seed:rxn05721;CMP_P Source

2699. Adenosine- 2'-Monophosphate transport in via proton symport
   H+ [extracellular] + adenosine 2'-phosphate [extracellular] -> adenosine 2'-phosphate [cytoplasm] + H+ [cytoplasm]
   Note: NOTES: added after the Biolog update (PR #149); seed:rxn05721;CMP_P Source

2700. draw_prot_P53315
   28.4474 prot_pool -> prot_P53315  (cytoplasm)
   Genes: SOL4

2701. draw_prot_P53318
   53.5271 prot_pool -> prot_P53318  (cytoplasm)
   Genes: COQ6

2702. draw_prot_P53319
   53.9224 prot_pool -> prot_P53319  (cytoplasm)
   Genes: GND2

2703. draw_prot_P53332
   34.3061 prot_pool -> prot_P53332  (cytoplasm)
   Genes: CAB4

2704. draw_prot_P53341
   68.0933 prot_pool -> prot_P53341  (cytoplasm)
   Genes: MAL12

2705. draw_prot_P53598
   35.0321 prot_pool -> prot_P53598  (cytoplasm)
   Genes: LSC1

2706. draw_prot_P53615
   24.8589 prot_pool -> prot_P53615  (cytoplasm)
   Genes: NCE103

2707. bicarbonate formation (No1)
   CO2 + H2O + 2.9551e-10 prot_P53615 -> bicarbonate + H+  (cytoplasm)
   Genes: NCE103

2708. draw_prot_P53629
   74.022 prot_pool -> prot_P53629  (cytoplasm)
   Genes: ARE2

2709. draw_prot_P53630
   26.2565 prot_pool -> prot_P53630  (cytoplasm)
   Genes: BIO4

2710. draw_prot_P53685
   57.7014 prot_pool -> prot_P53685  (cytoplasm)
   Genes: HST1

2711. draw_prot_P53686
   39.9789 prot_pool -> prot_P53686  (cytoplasm)
   Genes: HST2

2712. draw_prot_P53687
   50.5236 prot_pool -> prot_P53687  (cytoplasm)
   Genes: HST3

2713. draw_prot_P53688
   41.7649 prot_pool -> prot_P53688  (cytoplasm)
   Genes: HST4

2714. draw_prot_P53727
   35.3664 prot_pool -> prot_P53727  (cytoplasm)
   Genes: BUD17

2715. draw_prot_P53730
   62.6717 prot_pool -> prot_P53730  (cytoplasm)
   Genes: ALG12

2716. draw_prot_P53746
   82.0143 prot_pool -> prot_P53746  (cytoplasm)
   Genes: FRE4

2717. draw_prot_P53753
   121.063 prot_pool -> prot_P53753  (cytoplasm)
   Genes: DSE4

2718. draw_prot_P53823
   25.2077 prot_pool -> prot_P53823  (cytoplasm)
   Genes: SNO2

2719. draw_prot_P53824
   32.0328 prot_pool -> prot_P53824  (cytoplasm)
   Genes: SNZ2

2720. draw_prot_P53839
   38.8309 prot_pool -> prot_P53839  (cytoplasm)
   Genes: GOR1

2721. draw_prot_P53848
   93.119 prot_pool -> prot_P53848  (cytoplasm)
   Genes: FOL1

2722. draw_prot_P53852
   87.5291 prot_pool -> prot_P53852  (cytoplasm)
   Genes: CRS1

2723. draw_prot_P53868
   63.776 prot_pool -> prot_P53868  (cytoplasm)
   Genes: ALG9

2724. draw_prot_P53871
   40.1803 prot_pool -> prot_P53871  (cytoplasm)
   Genes: DUG3

2725. draw_prot_P53909
   39.6346 prot_pool -> prot_P53909  (cytoplasm)
   Genes: AAH1

2726. draw_prot_P53915
   27.6892 prot_pool -> prot_P53915  (cytoplasm)
   Genes: NRK1

2727. draw_prot_P53934
   45.4963 prot_pool -> prot_P53934  (cytoplasm)
   Genes: YNL092W

2728. draw_prot_P53954
   63.1425 prot_pool -> prot_P53954  (cytoplasm)
   Genes: ALG11

2729. draw_prot_P53961
   26.8164 prot_pool -> prot_P53961  (cytoplasm)
   Genes: GPI15

2730. draw_prot_P53966
   61.7271 prot_pool -> prot_P53966  (cytoplasm)
   Genes: KTR5

2731. draw_prot_P53982
   47.8558 prot_pool -> prot_P53982  (cytoplasm)
   Genes: IDP3

2732. draw_prot_P54070
   52.1274 prot_pool -> prot_P54070  (cytoplasm)
   Genes: KTR6

2733. draw_prot_P54113
   65.2818 prot_pool -> prot_P54113  (cytoplasm)
   Genes: ADE16

2734. draw_prot_P54114
   55.3845 prot_pool -> prot_P54114  (cytoplasm)
   Genes: ALD3

2735. draw_prot_P54115
   54.4134 prot_pool -> prot_P54115  (cytoplasm)
   Genes: ALD6

2736. draw_prot_P54781
   61.3337 prot_pool -> prot_P54781  (cytoplasm)
   Genes: ERG5

2737. draw_prot_P54783
   59.4929 prot_pool -> prot_P54783  (cytoplasm)
   Genes: ALO1

2738. draw_prot_P54838
   62.2059 prot_pool -> prot_P54838  (cytoplasm)
   Genes: DAK1

2739. draw_prot_P54839
   55.0128 prot_pool -> prot_P54839  (cytoplasm)
   Genes: ERG13

2740. draw_prot_P54857
   37.4997 prot_pool -> prot_P54857  (cytoplasm)
   Genes: TGL2

2741. draw_prot_P54861
   84.9712 prot_pool -> prot_P54861  (cytoplasm)
   Genes: DNM1

2742. draw_prot_P54885
   49.7399 prot_pool -> prot_P54885  (cytoplasm)
   Genes: PRO2

2743. draw_prot_P61829
   7.7594 prot_pool -> prot_P61829  (cytoplasm)
   Genes: OLI1

2744. draw_prot_P62651
   8.0393 prot_pool -> prot_P62651  (cytoplasm)
   Genes: ERI1

2745. draw_prot_P80210
   48.2787 prot_pool -> prot_P80210  (cytoplasm)
   Genes: ADE12

2746. draw_prot_P80235
   77.7648 prot_pool -> prot_P80235  (cytoplasm)
   Genes: YAT1

2747. draw_prot_P81449
   10.8753 prot_pool -> prot_P81449  (cytoplasm)
   Genes: TIM11

2748. draw_prot_P81450
   6.6877 prot_pool -> prot_P81450  (cytoplasm)
   Genes: ATP18

2749. draw_prot_P81451
   7.5337 prot_pool -> prot_P81451  (cytoplasm)
   Genes: ATP19

2750. draw_prot_Q00055
   42.8683 prot_pool -> prot_Q00055  (cytoplasm)
   Genes: GPD1

2751. draw_prot_Q00711
   70.2287 prot_pool -> prot_Q00711  (cytoplasm)
   Genes: SDH1

2752. draw_prot_Q00764
   56.147 prot_pool -> prot_Q00764  (cytoplasm)
   Genes: TPS1

2753. draw_prot_Q00873
   26.0759 prot_pool -> prot_Q00873  (cytoplasm)
   Genes: CYT2

2754. draw_prot_Q00955
   250.351 prot_pool -> prot_Q00955  (cytoplasm)
   Genes: ACC1

2755. draw_prot_Q01217
   94.8682 prot_pool -> prot_Q01217  (cytoplasm)
   Genes: ARG56

2756. draw_prot_Q01519
   9.7878 prot_pool -> prot_Q01519  (cytoplasm)
   Genes: COX12

2757. draw_prot_Q01574
   79.14 prot_pool -> prot_Q01574  (cytoplasm)
   Genes: ACS1

2758. draw_prot_Q01662
   43.3728 prot_pool -> prot_Q01662  (cytoplasm)
   Genes: MAP1

2759. draw_prot_Q01802
   51.7948 prot_pool -> prot_Q01802  (cytoplasm)
   Genes: AAT1

2760. draw_prot_Q01896
   120.316 prot_pool -> prot_Q01896  (cytoplasm)
   Genes: ENA2

2761. draw_prot_Q01976
   26.0867 prot_pool -> prot_Q01976  (cytoplasm)
   Genes: YSA1

2762. draw_prot_Q02046
   36.2391 prot_pool -> prot_Q02046  (cytoplasm)
   Genes: MTD1

2763. draw_prot_Q02196
   23.0602 prot_pool -> prot_Q02196  (cytoplasm)
   Genes: MET14

2764. draw_prot_Q02207
   98.7019 prot_pool -> prot_Q02207  (cytoplasm)
   Genes: FOX2

2765. 3-hydroxyacyl-CoA dehydrogenase (3-oxotetradecanoyl-CoA) (No1)
   (S)-3-hydroxytetradecanoyl-CoA [peroxisome] + NAD [peroxisome] + 7.1592e-07 prot_Q02207 [cytoplasm] -> 3-oxotetradecanoyl-CoA [peroxisome] + H+ [peroxisome] + NADH [peroxisome]
   Genes: FOX2

2766. 2-enoyl-CoA hydratase (3-hydroxydecanoyl-CoA) (No1)
   H2O [peroxisome] + trans-dec-2-enoyl-CoA [peroxisome] + 7.1592e-07 prot_Q02207 [cytoplasm] -> (R)-3-hydroxydecanoyl-CoA [peroxisome]
   Genes: FOX2

2767. 3-hydroxyacyl-CoA dehydrogenase (3-oxodecanoyl-CoA) (No1)
   (R)-3-hydroxydecanoyl-CoA [peroxisome] + NAD [peroxisome] + 7.1592e-07 prot_Q02207 [cytoplasm] -> 3-oxodecanoyl-CoA [peroxisome] + H+ [peroxisome] + NADH [peroxisome]
   Genes: FOX2

2768. 2-enoyl-CoA hydratase (3-hydroxydodecanoyl-CoA) (No1)
   H2O [peroxisome] + trans-dodec-2-enoyl-CoA [peroxisome] + 7.1592e-07 prot_Q02207 [cytoplasm] -> (R)-3-hydroxylauroyl-CoA [peroxisome]
   Genes: FOX2

2769. 3-hydroxyacyl-CoA dehydrogenase (3-oxododecanoyl-CoA) (No1)
   (R)-3-hydroxylauroyl-CoA [peroxisome] + NAD [peroxisome] + 7.1592e-07 prot_Q02207 [cytoplasm] -> 3-oxolauroyl-CoA [peroxisome] + H+ [peroxisome] + NADH [peroxisome]
   Genes: FOX2

2770. 2-enoyl-CoA hydratase (3-hydroxytetradecanoyl-CoA) (No1)
   H2O [peroxisome] + trans-tetradec-2-enoyl-CoA [peroxisome] + 7.1592e-07 prot_Q02207 [cytoplasm] -> (S)-3-hydroxytetradecanoyl-CoA [peroxisome]
   Genes: FOX2

2771. 2-enoyl-CoA hydratase (3-hydroxyhexadecanoyl-CoA) (No1)
   H2O [peroxisome] + hexadec-2-enoyl-CoA [peroxisome] + 7.1592e-07 prot_Q02207 [cytoplasm] -> (S)-3-hydroxypalmitoyl-CoA [peroxisome]
   Genes: FOX2

2772. 3-hydroxyacyl-CoA dehydrogenase (3-oxohexadecanoyl-CoA) (No1)
   (S)-3-hydroxypalmitoyl-CoA [peroxisome] + NAD [peroxisome] + 7.1592e-07 prot_Q02207 [cytoplasm] -> 3-oxopalmitoyl-CoA [peroxisome] + H+ [peroxisome] + NADH [peroxisome]
   Genes: FOX2

2773. 2-enoyl-CoA hydratase (3-hydroxyoctadecanoyl-CoA) (No1)
   H2O [peroxisome] + trans-octadec-2-enoyl-CoA [peroxisome] + 7.1592e-07 prot_Q02207 [cytoplasm] -> 3-hydroxyoctadecanoyl-CoA [peroxisome]
   Genes: FOX2

2774. 3-hydroxyacyl-CoA dehydrogenase (3-oxooctadecanoyl-CoA) (No1)
   3-hydroxyoctadecanoyl-CoA [peroxisome] + NAD [peroxisome] + 7.1592e-07 prot_Q02207 [cytoplasm] -> 3-oxooctadecanoyl-CoA [peroxisome] + H+ [peroxisome] + NADH [peroxisome]
   Genes: FOX2

2775. 2-enoyl-CoA hydratase (3-hydroxyhexacosanoyl-CoA) (No1)
   H2O [peroxisome] + trans-hexacos-2-enoyl-CoA [peroxisome] + 7.1592e-07 prot_Q02207 [cytoplasm] -> (S)-3-hydroxyhexacosanoyl-CoA [peroxisome]
   Genes: FOX2

2776. 3-hydroxyacyl-CoA dehydrogenase (3-oxohexacosanoyl-CoA) (No1)
   (S)-3-hydroxyhexacosanoyl-CoA [peroxisome] + NAD [peroxisome] + 7.1592e-07 prot_Q02207 [cytoplasm] -> 3-oxohexacosanoyl-CoA [peroxisome] + H+ [peroxisome] + NADH [peroxisome]
   Genes: FOX2

2777. 2-enoyl-CoA hydratase (3-hydroxybutanoyl-CoA) (No1)
   H2O [peroxisome] + but-2-enoyl-CoA [peroxisome] + 7.1592e-07 prot_Q02207 [cytoplasm] -> 4 H+ [peroxisome] + (R)-3-hydroxybutanoyl-CoA [peroxisome]
   Genes: FOX2

2778. 3-hydroxyacyl-CoA dehydrogenase (3-oxobutanoyl-CoA) (No1)
   NAD [peroxisome] + (R)-3-hydroxybutanoyl-CoA [peroxisome] + 7.1592e-07 prot_Q02207 [cytoplasm] -> H+ [peroxisome] + NADH [peroxisome] + acetoacetyl-CoA [peroxisome]
   Genes: FOX2

2779. 2-enoyl-CoA hydratase (3-hydroxyhexanoyl-CoA) (No1)
   H2O [peroxisome] + trans-hex-2-enoyl-CoA [peroxisome] + 7.1592e-07 prot_Q02207 [cytoplasm] -> (R)-3-hydroxyhexanoyl-CoA [peroxisome]
   Genes: FOX2

2780. 3-hydroxyacyl-CoA dehydrogenase (3-oxohexanoyl-CoA) (No1)
   NAD [peroxisome] + (R)-3-hydroxyhexanoyl-CoA [peroxisome] + 7.1592e-07 prot_Q02207 [cytoplasm] -> H+ [peroxisome] + NADH [peroxisome] + 3-oxohexanoyl-CoA [peroxisome]
   Genes: FOX2

2781. 2-enoyl-CoA hydratase (3-hydroxyoctanoyl-CoA) (No1)
   4 H+ [peroxisome] + H2O [peroxisome] + trans-oct-2-enoyl-CoA [peroxisome] + 7.1592e-07 prot_Q02207 [cytoplasm] -> (R)-3-hydroxyoctanoyl-CoA [peroxisome]
   Genes: FOX2

2782. 3-hydroxyacyl-CoA dehydrogenase (3-oxooctanoyl-CoA) (No1)
   NAD [peroxisome] + (R)-3-hydroxyoctanoyl-CoA [peroxisome] + 7.1592e-07 prot_Q02207 [cytoplasm] -> H+ [peroxisome] + NADH [peroxisome] + 3-oxooctanoyl-CoA [peroxisome]
   Genes: FOX2

2783. 2-enoyl-CoA hydratase (3-hydroxyicosanoyl-CoA) (No1)
   H2O [peroxisome] + trans-icos-2-enoyl-CoA [peroxisome] + 7.1592e-07 prot_Q02207 [cytoplasm] -> (R)-3-hydroxyicosanoyl-CoA [peroxisome]
   Genes: FOX2

2784. 3-hydroxyacyl-CoA dehydrogenase (3-oxoicosanoyl-CoA) (No1)
   NAD [peroxisome] + (R)-3-hydroxyicosanoyl-CoA [peroxisome] + 7.1592e-07 prot_Q02207 [cytoplasm] -> H+ [peroxisome] + NADH [peroxisome] + 3-oxoicosanoyl-CoA [peroxisome]
   Genes: FOX2

2785. 2-enoyl-CoA hydratase (3-hydroxydocosanoyl-CoA) (No1)
   H2O [peroxisome] + trans-docos-2-enoyl-CoA [peroxisome] + 7.1592e-07 prot_Q02207 [cytoplasm] -> (R)-3-hydroxydocosanoyl-CoA [peroxisome]
   Genes: FOX2

2786. 3-hydroxyacyl-CoA dehydrogenase (3-oxodocosanoyl-CoA) (No1)
   NAD [peroxisome] + (R)-3-hydroxydocosanoyl-CoA [peroxisome] + 7.1592e-07 prot_Q02207 [cytoplasm] -> H+ [peroxisome] + NADH [peroxisome] + 3-oxodocosanoyl-CoA [peroxisome]
   Genes: FOX2

2787. 2-enoyl-CoA hydratase (3-hydroxytetracosanoyl-CoA) (No1)
   H2O [peroxisome] + trans-tetracos-2-enoyl-CoA [peroxisome] + 7.1592e-07 prot_Q02207 [cytoplasm] -> (R)-3-hydroxytetracosanoyl-CoA [peroxisome]
   Genes: FOX2

2788. 3-hydroxyacyl-CoA dehydrogenase (3-oxotetracosanoyl-CoA) (No1)
   NAD [peroxisome] + (R)-3-hydroxytetracosanoyl-CoA [peroxisome] + 7.1592e-07 prot_Q02207 [cytoplasm] -> H+ [peroxisome] + NADH [peroxisome] + 3-oxotetracosanoyl-CoA [peroxisome]
   Genes: FOX2

2789. 2-enoyl-CoA hydratase (3-hydroxy-cis-hexadec-9-enoyl-CoA) (No1)
   H2O [peroxisome] + trans-2,cis-9-hexadecadienoyl-CoA [peroxisome] + 7.1592e-07 prot_Q02207 [cytoplasm] -> (R)-3-hydroxy-cis-hexadec-9-enoyl-CoA [peroxisome]
   Genes: FOX2

2790. 3-hydroxyacyl-CoA dehydrogenase (3-oxo-cis-hexadec-9-enoyl-CoA) (No1)
   NAD [peroxisome] + (R)-3-hydroxy-cis-hexadec-9-enoyl-CoA [peroxisome] + 7.1592e-07 prot_Q02207 [cytoplasm] -> H+ [peroxisome] + NADH [peroxisome] + 3-oxo-cis-hexadec-9-enoyl-CoA [peroxisome]
   Genes: FOX2

2791. 2-enoyl-CoA hydratase (3-hydroxy-cis-tetradec-7-enoyl-CoA) (No1)
   H2O [peroxisome] + trans-2,cis-7-tetradecadienoyl-CoA [peroxisome] + 7.1592e-07 prot_Q02207 [cytoplasm] -> (R)-3-hydroxy-cis-tetradec-7-enoyl-CoA [peroxisome]
   Genes: FOX2

2792. 3-hydroxyacyl-CoA dehydrogenase (3-oxo-cis-tetradec-7-enoyl-CoA) (No1)
   NAD [peroxisome] + (R)-3-hydroxy-cis-tetradec-7-enoyl-CoA [peroxisome] + 7.1592e-07 prot_Q02207 [cytoplasm] -> H+ [peroxisome] + NADH [peroxisome] + 3-oxo-cis-tetradec-7-enoyl-CoA [peroxisome]
   Genes: FOX2

2793. 2-enoyl-CoA hydratase (3-hydroxy-cis-dodec-5-enoyl-CoA) (No1)
   H2O [peroxisome] + trans-2,cis-5-dodecadienoyl-CoA [peroxisome] + 7.1592e-07 prot_Q02207 [cytoplasm] -> (R)-3-hydroxy-cis-dodec-5-enoyl-CoA [peroxisome]
   Genes: FOX2

2794. 3-hydroxyacyl-CoA dehydrogenase (3-oxo-cis-dodec-5-enoyl-CoA) (No1)
   NAD [peroxisome] + (R)-3-hydroxy-cis-dodec-5-enoyl-CoA [peroxisome] + 7.1592e-07 prot_Q02207 [cytoplasm] -> H+ [peroxisome] + NADH [peroxisome] + 3-oxo-cis-dodec-5-enoyl-CoA [peroxisome]
   Genes: FOX2